A KEGG organism pathway
Organism: Archaeoglobus profundus (Prokaryotes > Archaea > Methanobacteriota > Archaeoglobus)
The steps and any description are KEGG's general ones. This genome's genes are matched to them by orthology.

## Reactions
L-Tyrosine => L-Tyrosyl-tRNA(Tyr). ATP + L-Tyrosine + tRNA(Tyr) <=> AMP + Diphosphate + L-Tyrosyl-tRNA(Tyr) (R02918, EC 6.1.1.1). Catalysed by tyrosyl-tRNA synthetase: Arcpr_0064.
L-Alanine => L-Alanyl-tRNA. ATP + L-Alanine + tRNA(Ala) <=> AMP + Diphosphate + L-Alanyl-tRNA (R03038, EC 6.1.1.7). Catalysed by alanyl-tRNA synthetase: Arcpr_0078.
L-Arginine => L-Arginyl-tRNA(Arg). ATP + L-Arginine + tRNA(Arg) <=> AMP + Diphosphate + L-Arginyl-tRNA(Arg) (R03646, EC 6.1.1.19). Catalysed by arginyl-tRNA synthetase: Arcpr_0103.
L-Aspartate => L-Aspartyl-tRNA(Asn). ATP + L-Aspartate + tRNA(Asn) <=> AMP + Diphosphate + L-Aspartyl-tRNA(Asn) (R03647, EC 6.1.1.23). Catalysed by nondiscriminating aspartyl-tRNA synthetase: Arcpr_0998.
L-Asparaginyl-tRNA(Asn) => L-Aspartyl-tRNA(Asn). L-Asparaginyl-tRNA(Asn) + L-Glutamate + Orthophosphate + ADP <=> L-Aspartyl-tRNA(Asn) + L-Glutamine + ATP + H2O (R04212, EC 6.3.5.6). Catalysed by aspartyl-tRNA(Asn)/glutamyl-tRNA(Gln) amidotransferase subunit A: Arcpr_1310; aspartyl-tRNA(Asn)/glutamyl-tRNA(Gln) amidotransferase subunit B: Arcpr_0503; aspartyl-tRNA(Asn)/glutamyl-tRNA(Gln) amidotransferase subunit C: Arcpr_1309.
L-Cysteine => L-Cysteinyl-tRNA(Cys). ATP + L-Cysteine + tRNA(Cys) <=> AMP + Diphosphate + L-Cysteinyl-tRNA(Cys) (R03650, EC 6.1.1.16). Catalysed by cysteinyl-tRNA synthetase: Arcpr_0443.
Glutaminyl-tRNA => L-Glutamyl-tRNA(Gln). Glutaminyl-tRNA + L-Glutamate + Orthophosphate + ADP <=> L-Glutamyl-tRNA(Gln) + L-Glutamine + ATP + H2O (R03905, EC 6.3.5.7). Catalysed by aspartyl-tRNA(Asn)/glutamyl-tRNA(Gln) amidotransferase subunit A: Arcpr_1310; aspartyl-tRNA(Asn)/glutamyl-tRNA(Gln) amidotransferase subunit B: Arcpr_0503; aspartyl-tRNA(Asn)/glutamyl-tRNA(Gln) amidotransferase subunit C: Arcpr_1309; glutamyl-tRNA(Gln) amidotransferase subunit E: Arcpr_1077; glutamyl-tRNA(Gln) amidotransferase subunit D: Arcpr_0228.
Glycine => Glycyl-tRNA(Gly). ATP + Glycine + tRNA(Gly) <=> AMP + Diphosphate + Glycyl-tRNA(Gly) (R03654, EC 6.1.1.14). Catalysed by glycyl-tRNA synthetase: Arcpr_0214.
L-Histidine => L-Histidyl-tRNA(His). ATP + L-Histidine + tRNA(His) <=> AMP + Diphosphate + L-Histidyl-tRNA(His) (R03655, EC 6.1.1.21). Catalysed by histidyl-tRNA synthetase: Arcpr_1598.
L-Isoleucine => L-Isoleucyl-tRNA(Ile). ATP + L-Isoleucine + tRNA(Ile) <=> AMP + Diphosphate + L-Isoleucyl-tRNA(Ile) (R03656, EC 6.1.1.5). Catalysed by isoleucyl-tRNA synthetase: Arcpr_0361.
L-Leucine => L-Leucyl-tRNA. ATP + L-Leucine + tRNA(Leu) <=> AMP + Diphosphate + L-Leucyl-tRNA (R03657, EC 6.1.1.4). Catalysed by leucyl-tRNA synthetase: Arcpr_1287.
L-Lysine => L-Lysyl-tRNA. ATP + L-Lysine + tRNA(Lys) <=> AMP + Diphosphate + L-Lysyl-tRNA (R03658, EC 6.1.1.6). Catalysed by lysyl-tRNA synthetase, class I: Arcpr_1590.
L-Methionine => L-Methionyl-tRNA. ATP + L-Methionine + tRNA(Met) <=> AMP + Diphosphate + L-Methionyl-tRNA (R03659, EC 6.1.1.10). Catalysed by methionyl-tRNA synthetase: Arcpr_0221.
L-Phenylalanine => L-Phenylalanyl-tRNA(Phe). ATP + L-Phenylalanine + tRNA(Phe) <=> AMP + Diphosphate + L-Phenylalanyl-tRNA(Phe) (R03660, EC 6.1.1.20). Catalysed by phenylalanyl-tRNA synthetase alpha chain: Arcpr_0815; phenylalanyl-tRNA synthetase beta chain: Arcpr_1560.
L-Proline => L-Prolyl-tRNA(Pro). ATP + L-Proline + tRNA(Pro) <=> AMP + Diphosphate + L-Prolyl-tRNA(Pro) (R03661, EC 6.1.1.15). Catalysed by prolyl-tRNA synthetase: Arcpr_0757.
L-Serine => L-Seryl-tRNA(Ser). ATP + L-Serine + tRNA(Ser) <=> AMP + Diphosphate + L-Seryl-tRNA(Ser) (R03662, EC 6.1.1.11). Catalysed by seryl-tRNA synthetase: Arcpr_0795.
L-Threonine => L-Threonyl-tRNA(Thr). ATP + L-Threonine + tRNA(Thr) <=> AMP + Diphosphate + L-Threonyl-tRNA(Thr) (R03663, EC 6.1.1.3). Catalysed by threonyl-tRNA synthetase: Arcpr_0164.
L-Tryptophan => L-Tryptophanyl-tRNA(Trp). ATP + L-Tryptophan + tRNA(Trp) <=> AMP + Diphosphate + L-Tryptophanyl-tRNA(Trp) (R03664, EC 6.1.1.2). Catalysed by tryptophanyl-tRNA synthetase: Arcpr_0578.
L-Valine => L-Valyl-tRNA(Val). ATP + L-Valine + tRNA(Val) <=> AMP + Diphosphate + L-Valyl-tRNA(Val) (R03665, EC 6.1.1.9). Catalysed by valyl-tRNA synthetase: Arcpr_0003.
L-Aspartate => L-Aspartyl-tRNA(Asp). tRNA(Asp) + L-Aspartate + ATP <=> L-Aspartyl-tRNA(Asp) + Diphosphate + AMP (R05577, EC 6.1.1.23). Catalysed by nondiscriminating aspartyl-tRNA synthetase: Arcpr_0998.
L-Glutamate => L-Glutamyl-tRNA(Glu). tRNA(Glu) + L-Glutamate + ATP <=> L-Glutamyl-tRNA(Glu) + Diphosphate + AMP (R05578, EC 6.1.1.17). Catalysed by glutamyl-tRNA synthetase: Arcpr_0561.
L-Serine => L-Seryl-tRNA(Sec). ATP + L-Serine + tRNA(Sec) <=> AMP + Diphosphate + L-Seryl-tRNA(Sec) (R08218, EC 6.1.1.11). Catalysed by seryl-tRNA synthetase: Arcpr_0795.
O-Phospho-L-serine => O-Phosphoseryl-tRNA(Cys). O-Phospho-L-serine + tRNA(Cys) + ATP <=> O-Phosphoseryl-tRNA(Cys) + Diphosphate + AMP (R08576, EC 6.1.1.27). Catalysed by O-phosphoseryl-tRNA synthetase: Arcpr_1311.
O-Phosphoseryl-tRNA(Cys) => L-Cysteinyl-tRNA(Cys). O-Phosphoseryl-tRNA(Cys) + Hydrogen sulfide <=> L-Cysteinyl-tRNA(Cys) + Orthophosphate (R08577, EC 2.5.1.73). Catalysed by Sep-tRNA:Cys-tRNA synthetase: Arcpr_0056.

## Other genes on the map
Arcpr_R0023: tRNA-Ala [K14218]
Arcpr_R0052: tRNA-Ala [K14218]
Arcpr_R0040: tRNA-Ala [K14218]
Arcpr_R0001: tRNA-Arg [K14219]
Arcpr_R0016: tRNA-Arg [K14219]
Arcpr_R0025: tRNA-Arg [K14219]
Arcpr_R0010: tRNA-Arg [K14219]
Arcpr_R0036: tRNA-Arg [K14219]
Arcpr_R0047: tRNA-Asn [K14220]
Arcpr_R0049: tRNA-Asp [K14221]
Arcpr_R0015: tRNA-Cys [K14222]
Arcpr_R0006: tRNA-Gln [K14223]
Arcpr_R0035: tRNA-Gln [K14223]
Arcpr_R0011: tRNA-Glu [K14224]
Arcpr_R0050: tRNA-Glu [K14224]
Arcpr_R0018: tRNA-Gly [K14225]
Arcpr_R0048: tRNA-Gly [K14225]
Arcpr_R0005: tRNA-Gly [K14225]
Arcpr_R0037: tRNA-His [K14226]
Arcpr_R0027: tRNA-Ile [K14227]
Arcpr_R0038: tRNA-Ile [K14227]
Arcpr_R0051: tRNA-Leu [K14228]
Arcpr_R0046: tRNA-Leu [K14228]
Arcpr_R0021: tRNA-Leu [K14228]
Arcpr_R0012: tRNA-Leu [K14228]
Arcpr_R0044: tRNA-Leu [K14228]
Arcpr_R0026: tRNA-Lys [K14229]
Arcpr_R0003: tRNA-Lys [K14229]
Arcpr_R0007: tRNA-Met [K14230]
Arcpr_R0002: tRNA-Met [K14230]
Arcpr_R0022: tRNA-Met [K14230]
Arcpr_R0028: tRNA-Phe [K14231]
Arcpr_R0024: tRNA-Pro [K14232]
Arcpr_R0020: tRNA-Pro [K14232]
Arcpr_R0004: tRNA-Pro [K14232]
Arcpr_R0013: tRNA-Ser [K14233]
Arcpr_R0034: tRNA-Ser [K14233]
Arcpr_R0008: tRNA-Ser [K14233]
Arcpr_R0045: tRNA-Ser [K14233]
Arcpr_R0031: tRNA-Thr [K14234]
Arcpr_R0029: tRNA-Thr [K14234]
Arcpr_R0042: tRNA-Thr [K14234]
Arcpr_R0019: tRNA-Trp [K14235]
Arcpr_R0009: tRNA-Tyr [K14236]
Arcpr_R0043: tRNA-Val [K14237]
Arcpr_R0014: tRNA-Val [K14237]
Arcpr_R0030: tRNA-Val [K14237]

## Compounds on the reference map, across all species
L-Glutamate; Glycine; L-Alanine; L-Lysine; L-Aspartate; L-Arginine; L-Glutamine; L-Serine; L-Methionine; L-Tryptophan; L-Phenylalanine; L-Tyrosine; L-Cysteine; Tetrahydrofolate; L-Leucine; L-Histidine; L-Proline; L-Asparagine; L-Valine; L-Threonine; 10-Formyltetrahydrofolate; L-Isoleucine; L-Alanyl-tRNA; O-Phospho-L-serine; L-Lysyl-tRNA; L-Leucyl-tRNA; L-Arginyl-tRNA(Arg); Glutaminyl-tRNA; Glycyl-tRNA(Gly); L-Methionyl-tRNA; L-Seryl-tRNA(Ser); L-Valyl-tRNA(Val); L-Prolyl-tRNA(Pro); L-Tyrosyl-tRNA(Tyr); L-Aspartyl-tRNA(Asp); L-Glutamyl-tRNA(Glu); L-Histidyl-tRNA(His); L-Threonyl-tRNA(Thr); L-Cysteinyl-tRNA(Cys); L-Isoleucyl-tRNA(Ile); N-Formylmethionyl-tRNA; L-Asparaginyl-tRNA(Asn); L-Phenylalanyl-tRNA(Phe); L-Tryptophanyl-tRNA(Trp); L-Glutamyl-tRNA(Gln); L-Aspartyl-tRNA(Asn); L-Seryl-tRNA(Sec); L-Selenocysteinyl-tRNA(Sec); L-Pyrrolysine; O-Phosphoseryl-tRNA(Sec); O-Phosphoseryl-tRNA(Cys); L-Pyrrolysyl-tRNA(Pyl)

The pathway described above: Aminoacyl-tRNA biosynthesis - Archaeoglobus profundus
KEGG pathway apo00970
Class: Genetic Information Processing > Translation
